Pathway: C5-Branched dibasic acid metabolism - Xanthomonas phaseoli
KEGG pathway xph00660
Organism: Xanthomonas phaseoli (Prokaryotes > Bacteria > other Gammaproteobacteria > Xanthomonas)
The steps and any description are KEGG's general ones. This genome's genes are matched to them by orthology.
Class: Metabolism > Carbohydrate metabolism

Isoleucine biosynthesis, pyruvate => 2-oxobutanoate (module M00535, partly present)
(1) Pyruvate => (R)-2-Methylmalate. Reaction R07399. No gene is listed for this step.
(2) (R)-2-Methylmalate <=> 2-Methylmaleate. (R)-2-Methylmalate <=> 2-Methylmaleate + H2O (R03896, EC 4.2.1.35). Catalysed by 3-isopropylmalate/(R)-2-methylmalate dehydratase large subunit: leuC (XppCFBP6546_16900); 3-isopropylmalate/(R)-2-methylmalate dehydratase small subunit: leuD (XppCFBP6546_16905).
(3) 2-Methylmaleate <=> D-erythro-3-Methylmalate. 2-Methylmaleate + H2O <=> D-erythro-3-Methylmalate (R03898, EC 4.2.1.35). Catalysed by 3-isopropylmalate/(R)-2-methylmalate dehydratase large subunit: leuC; 3-isopropylmalate/(R)-2-methylmalate dehydratase small subunit: leuD.
(4) D-erythro-3-Methylmalate <=> 2-Oxobutanoate. 2-Oxobutanoate + CO2 + NADH + H+ <=> D-erythro-3-Methylmalate + NAD+ (R00994, EC 1.1.1.85). Catalysed by 3-isopropylmalate dehydrogenase: leuB (XppCFBP6546_16910).

Further reactions
- Pyruvate => Parapyruvate. Parapyruvate <=> 2 Pyruvate (R00008, EC 4.1.3.17). Catalysed by 4-hydroxy-4-methyl-2-oxoglutarate aldolase: XppCFBP6546P_13630 (XppCFBP6546_13630).
- Pyruvate => (S)-2-Acetolactate. (S)-2-Acetolactate + CO2 <=> 2 Pyruvate (R00226, EC 2.2.1.6). Catalysed by acetolactate synthase I/II/III large subunit: XppCFBP6546P_16930 (XppCFBP6546_16930); acetolactate synthase II small subunit: XppCFBP6546P_16925 (XppCFBP6546_16925).
- Itaconate <=> Itaconyl-CoA. ATP + Itaconate + CoA <=> ADP + Orthophosphate + Itaconyl-CoA (R02404, EC 6.2.1.5). Catalysed by succinyl-CoA synthetase alpha subunit: sucD (XppCFBP6546_17925); succinyl-CoA synthetase beta subunit: sucC (XppCFBP6546_17920).

Compounds on the reference map, across all species
Pyruvate; Acetyl-CoA; L-Glutamate; 2-Oxoglutarate; Acetate; Glyoxylate; Propanoyl-CoA; 2-Oxobutanoate; cis-Aconitate; Itaconate; Itaconyl-CoA; 4-Methylene-L-glutamate; (R)-Acetoin; (3S)-Citramalyl-CoA; 4-Methylene-L-glutamine; Mesaconate; 2-Methylmaleate; trans-Aconitate; (R)-2-Methylmalate; (S)-2-Methylmalate; 2-Hydroxyglutarate; Propanoyl phosphate; L-threo-3-Methylaspartate; (S)-2-Acetolactate; L-erythro-3-Methylmalyl-CoA; 2-Methylfumaryl-CoA; L-threo-3-Methylmalate; Methyloxaloacetate; D-threo-3-Methylmalate; D-erythro-3-Methylmalate; Parapyruvate; 4-Hydroxy-4-methylglutamate; 4-Methylene-2-oxoglutarate; 4-Methyl-L-glutamate; 2-Hydroxyparaconate

Related pathways
- Glycolysis / Gluconeogenesis; Citrate cycle (TCA cycle); Alanine, aspartate and glutamate metabolism; Valine, leucine and isoleucine biosynthesis; Pyruvate metabolism; Propanoate metabolism; Nicotinate and nicotinamide metabolism
